Organism: Spirodela polyrhiza
Source: MapMan bin assignment (MapMan store resource 545)

Ferric-citrate complex transporter (1):
spipo24g0014600

Iron transporter (2):
spipo0g0180100, spipo16g0007000

Iron transporter (1):
spipo12g0003400

Cation transporter (1):
spipo2g0094400

Molybdate transporter (2):
spipo21g0013600, spipo21g0008300

Iron cation transporter (1):
spipo3g0069600

Chelator nicotianamine transporter (6):
spipo0g0000700, spipo0g0000800, spipo0g0005900, spipo16g0016900, spipo1g0071600, spipo1g0071700

Iron/zinc cation transporter (1):
spipo22g0011900

Manganese cation transporter (3):
spipo15g0043200 spipo6g0069700 spipo8g0061800

Copper transporter (6):
spipo0g0030200, spipo20g0009800, spipo23g0010100, spipo23g0010200, spipo29g0027200, spipo29g0027300

Zinc cation transporter (6):
spipo10g0049200, spipo11g0036900, spipo11g0047900, spipo16g0038500, spipo16g0038600, spipo1g0077300

Mitochondrial iron cation transporter (1):
spipo13g0007000

Ferric cation-chelator transporter (4):
spipo16g0009700, spipo17g0015100, spipo13g0024000, spipo1g0047100

Cation transporter (1):
spipo22g0028300

MapMan bin: Nutrient uptake > transition metal homeostasis > transport
Identifier: 25.4.4
Parent bin: Nutrient uptake > transition metal homeostasis
Child terms with annotated genes: Nutrient uptake > transition metal homeostasis > transport > ferric-citrate complex transporter (FRD) (1); Nutrient uptake > transition metal homeostasis > transport > iron transporter (VIT) (2); Nutrient uptake > transition metal homeostasis > transport > iron transporter (PIC) (1); Nutrient uptake > transition metal homeostasis > transport > metal cation transporter (NRAMP) (1); Nutrient uptake > transition metal homeostasis > transport > molybdate transporter (MOT) (2); Nutrient uptake > transition metal homeostasis > transport > iron cation transporter (MAR1) (1); Nutrient uptake > transition metal homeostasis > transport > metal chelator nicotianamine transporter (TCR) (6); Nutrient uptake > transition metal homeostasis > transport > iron/zinc cation transporter (Fe/Zn-CDF) (1); Nutrient uptake > transition metal homeostasis > transport > manganese cation transporter (Mn-CDF) (3); Nutrient uptake > transition metal homeostasis > transport > copper transporter (COPT) (6); Nutrient uptake > transition metal homeostasis > transport > zinc cation transporter (Zn-CDF) (6); Nutrient uptake > transition metal homeostasis > transport > mitochondrial iron cation transporter (MFL) (1); Nutrient uptake > transition metal homeostasis > transport > ferric cation-chelator transporter (YSL) (4); Nutrient uptake > transition metal homeostasis > transport > transition metal cation transporter (IREG) (1)
